A KEGG organism pathway
Organism: Tamlana sp. s12 (Prokaryotes > Bacteria > Bacteroidota > Tamlana)
Genes are placed on KEGG's reference pathway by orthology. The organism may not use every step.

## Reaction sequence 1
1. D-Fructose 6-phosphate <=> D-Mannose 6-phosphate. D-Mannose 6-phosphate <=> D-Fructose 6-phosphate (R00772, EC 5.3.1.8). Catalysed by mannose-6-phosphate isomerase: JJL45_14035.
2. D-Mannose 6-phosphate <=> D-Mannose 1-phosphate (R01818, EC 5.4.2.8). Catalysed by phosphomannomutase: glmM (JJL45_11395).
3. D-Mannose 1-phosphate <=> GDP-mannose. GTP + D-Mannose 1-phosphate <=> Diphosphate + GDP-mannose (R00885, EC 2.7.7.13). Catalysed by mannose-1-phosphate guanylyltransferase: JJL45_05440.

## Reaction sequence 2
1. alpha-D-Galactose => alpha-D-Galactose 1-phosphate. ATP + alpha-D-Galactose <=> ADP + alpha-D-Galactose 1-phosphate (R01092, EC 2.7.1.6). Catalysed by galactokinase: galK (JJL45_08840).
2. alpha-D-Galactose 1-phosphate <=> UDP-alpha-D-galactose. UDP-glucose + alpha-D-Galactose 1-phosphate <=> D-Glucose 1-phosphate + UDP-alpha-D-galactose (R00955, EC 2.7.7.12). Catalysed by UDPglucose--hexose-1-phosphate uridylyltransferase: JJL45_08835.

## Reaction sequence 3
1. UDP-glucose => UDP-glucuronate. UDP-glucose + H2O + 2 NAD+ <=> UDP-glucuronate + 2 NADH + 2 H+ (R00286, EC 1.1.1.22). Catalysed by UDPglucose 6-dehydrogenase: JJL45_07060, JJL45_10655.
2. UDP-glucuronate <=> UDP-D-galacturonate (R01385, EC 5.1.3.6). Catalysed by UDP-glucuronate 4-epimerase: JJL45_07055, JJL45_10665.

## Reaction sequence 4 (genes listed for only part of it)
1. D-Fructose 6-phosphate => D-Glucosamine 6-phosphate. L-Glutamine + D-Fructose 6-phosphate <=> L-Glutamate + D-Glucosamine 6-phosphate (R00768, EC 2.6.1.16). Catalysed by glutamine---fructose-6-phosphate transaminase (isomerizing): glmS (JJL45_01245).
2. D-Glucosamine 6-phosphate <=> alpha-D-Glucosamine 1-phosphate. Reaction R02060. No gene is listed for this step.
3. alpha-D-Glucosamine 1-phosphate => N-Acetyl-alpha-D-glucosamine 1-phosphate. Reaction R05332. No gene is listed for this step.
4. N-Acetyl-alpha-D-glucosamine 1-phosphate => UDP-N-acetyl-alpha-D-glucosamine. Reaction R00416. No gene is listed for this step.
5. UDP-N-acetyl-alpha-D-glucosamine => UDP-N-acetyl-3-(1-carboxyvinyl)-D-glucosamine. Phosphoenolpyruvate + UDP-N-acetyl-alpha-D-glucosamine <=> UDP-N-acetyl-3-(1-carboxyvinyl)-D-glucosamine + Orthophosphate (R00660, EC 2.5.1.7). Catalysed by UDP-N-acetylglucosamine 1-carboxyvinyltransferase: murA (JJL45_09280).
6. UDP-N-acetyl-3-(1-carboxyvinyl)-D-glucosamine => UDP-N-acetylmuramate. UDP-N-acetylmuramate + NAD+ <=> UDP-N-acetyl-3-(1-carboxyvinyl)-D-glucosamine + NADH + H+ (R03191, EC 1.3.1.98). Catalysed by UDP-N-acetylmuramate dehydrogenase: murB (JJL45_06865). Alternatively: UDP-N-acetylmuramate + NADP+ <=> UDP-N-acetyl-3-(1-carboxyvinyl)-D-glucosamine + NADPH + H+ (R03192, EC 1.3.1.98). Catalysed by UDP-N-acetylmuramate dehydrogenase: murB.

## Further reactions
* 1,6-Anhydro-N-acetyl-beta-muramate => N-Acetylmuramic acid 6-phosphate. ATP + 1,6-Anhydro-N-acetyl-beta-muramate + H2O <=> ADP + N-Acetylmuramic acid 6-phosphate (R12755, EC 2.7.1.170). Catalysed by anhydro-N-acetylmuramic acid kinase: JJL45_05040.
* alpha-D-Glucose 6-phosphate <=> D-Glucose 1-phosphate. D-Glucose 1-phosphate <=> alpha-D-Glucose 6-phosphate (R00959, EC 5.4.2.2). Catalysed by phosphoglucomutase: JJL45_07840.
* UDP-glucuronate => UDP-D-xylose. UDP-glucuronate <=> UDP-D-xylose + CO2 (R01384, EC 4.1.1.35). Catalysed by UDP-glucuronate decarboxylase: JJL45_07005.
* UDP-glucose <=> UDP-alpha-D-galactose (R00291, EC 5.1.3.2). Catalysed by UDP-glucose 4-epimerase: galE (JJL45_00465).
* D-Glucosamine 6-phosphate => D-Fructose 6-phosphate. D-Glucosamine 6-phosphate + H2O <=> D-Fructose 6-phosphate + Ammonia (R00765, EC 3.5.99.6). Catalysed by glucosamine-6-phosphate deaminase: nagB (JJL45_09890).
* UDP-N-acetyl-alpha-D-glucosamine <=> UDP-N-acetyl-D-galactosamine (R00418, EC 5.1.3.7). Catalysed by UDP-N-acetylglucosamine/UDP-N-acetyl-alpha-D-glucosaminouronate 4-epimerase: JJL45_10660.
* Chitobiose => N-Acetyl-D-glucosamine. Chitobiose + H2O <=> 2 N-Acetyl-D-glucosamine (R00022, EC 3.2.1.52). Catalysed by beta-N-acetylhexosaminidase: JJL45_10060; hexosaminidase: JJL45_09900.
* N-Acetylmuramic acid 6-phosphate <=> N-Acetyl-D-glucosamine 6-phosphate. (R)-Lactate + N-Acetyl-D-glucosamine 6-phosphate <=> N-Acetylmuramic acid 6-phosphate + H2O (R08555, EC 4.2.1.126). Catalysed by N-acetylmuramic acid 6-phosphate etherase: murQ (JJL45_12930).
* alpha-D-Glucose 6-phosphate <=> beta-D-Fructose 6-phosphate (R02740, EC 5.3.1.9). Catalysed by glucose-6-phosphate isomerase: pgi (JJL45_01140).
* alpha-D-Glucose 6-phosphate <=> D-Fructose 6-phosphate (R13199, EC 5.3.1.9). Catalysed by glucose-6-phosphate isomerase: pgi.
* D-Glucose 1-phosphate <=> ADP-glucose. ATP + D-Glucose 1-phosphate <=> Diphosphate + ADP-glucose (R00948, EC 2.7.7.27). Catalysed by glucose-1-phosphate adenylyltransferase: JJL45_03225.
* D-Glucose 1-phosphate <=> CDP-glucose. CTP + D-Glucose 1-phosphate <=> Diphosphate + CDP-glucose (R00956, EC 2.7.7.33). Catalysed by glucose-1-phosphate cytidylyltransferase: rfbF (JJL45_10590).
* D-Glucose 1-phosphate => dTDP-glucose. dTTP + D-Glucose 1-phosphate <=> Diphosphate + dTDP-glucose (R02328, EC 2.7.7.24). Catalysed by glucose-1-phosphate thymidylyltransferase: rfbA (JJL45_03295), JJL45_03510.
* D-Fructose => D-Fructose 6-phosphate. ATP + D-Fructose <=> ADP + D-Fructose 6-phosphate (R00760, EC 2.7.1.4). Catalysed by fructokinase: JJL45_14330.

This pathway is Amino sugar and nucleotide sugar metabolism - Tamlana sp. s12.
KEGG pathway tay00520
Class: Metabolism > Glycan biosynthesis and metabolism

## Modules complete in this genome
* UDP-Gal biosynthesis, Gal => UDP-Gal (M00554)
* UDP-GlcA/GalA biosynthesis, UDP-Glc => UDP-GlcA => UDP-GalA (M00999)
* GDP-Man biosynthesis, Fru-6P => GDP-Man (M01000)
